Organism: Pleomassaria siparia CBS 279.74. Proteins placed by automatic annotation (unreviewed entries).

Sub-pathway: L-alanine and anthranilate from L-kynurenine
Step 1 of 1: kynureninase (EC 3.7.1.3). Genes: BNA5 (K504DRAFT_488580, A0A6G1KGX0)
  L-kynurenine + H2O = anthranilate + L-alanine + H(+) [RHEA:16813]
  3-hydroxy-L-kynurenine + H2O = 3-hydroxyanthranilate + L-alanine + H(+) [RHEA:25143]
Step 1 of 1: kynureninase (EC 3.7.1.3). Genes: BNA5 (K504DRAFT_481797, A0A6G1K9C1)
  3-hydroxy-L-kynurenine + H2O = 3-hydroxyanthranilate + L-alanine + H(+) [RHEA:25143]
  L-kynurenine + H2O = anthranilate + L-alanine + H(+) [RHEA:16813]

Pathway: L-kynurenine degradation (amino-acid degradation) in Pleomassaria siparia CBS 279.74.
